# Carbohydrate metabolism > nucleotide sugar biosynthesis > UDP-D-galacturonic acid biosynthesis > salvage biosynthesis > galacturonokinase

Organism: Cucumis sativus
Source: MapMan bin assignment (MapMan store resource 536)

Genes assigned to this bin (1):
- csav3_1g032190

Identifier: 3.13.4.2.1
Parent bin: Carbohydrate metabolism > nucleotide sugar biosynthesis > UDP-D-galacturonic acid biosynthesis > salvage biosynthesis
